Nitrate reduction (assimilation) in Bacteroides salyersiae CL02T12C01

Class: Nitrogen metabolism. Proteins placed by automatic annotation (unreviewed entries).

Member: nitrite reductase (cytochrome; ammonia-forming) (EC 1.7.2.2). Genes: nrfA (HMPREF1071_00104, I8Z7C1)
  6 Fe(III)-[cytochrome c] + NH4(+) + 2 H2O = 6 Fe(II)-[cytochrome c] + nitrite + 8 H(+) [RHEA:13089]
